SapurV1A.1087s0080 targets
Salix purpurea, PlantRegMap

Method: promoter motif matches that lie in conserved elements or pass the FunTFBS conservation filter

Targets with a functional binding site (FunTFBS) (105):
SapurV1A.0332s0260, SapurV1A.0047s0070, SapurV1A.0272s0060, SapurV1A.0192s0020, SapurV1A.0423s0020, SapurV1A.0588s0190, SapurV1A.0445s0160, SapurV1A.1599s0020, SapurV1A.0598s0030, SapurV1A.0968s0020, SapurV1A.1156s0130, SapurV1A.0163s0380, SapurV1A.0557s0280, SapurV1A.0138s0160, SapurV1A.0043s0780, SapurV1A.1944s0070, SapurV1A.0032s0320, SapurV1A.2600s0030, SapurV1A.0029s0670, SapurV1A.0001s1940, SapurV1A.0307s0160, SapurV1A.0768s0150, SapurV1A.1353s0040, SapurV1A.1980s0010, SapurV1A.0920s0070,
SapurV1A.0013s0500, SapurV1A.1205s0060, SapurV1A.0117s0310, SapurV1A.2866s0010, SapurV1A.1616s0040, SapurV1A.0060s0460, SapurV1A.1897s0040, SapurV1A.4118s0010, SapurV1A.0449s0370, SapurV1A.0026s0260, SapurV1A.1000s0020, SapurV1A.0233s0120, SapurV1A.0177s0030, SapurV1A.0389s0300, SapurV1A.2742s0030, SapurV1A.0349s0110, SapurV1A.0542s0200, SapurV1A.0264s0240, SapurV1A.1098s0050, SapurV1A.0508s0170, SapurV1A.0673s0140, SapurV1A.0513s0010, SapurV1A.0167s0240, SapurV1A.0866s0040, SapurV1A.0133s0110,
SapurV1A.0792s0020, SapurV1A.0882s0020, SapurV1A.0045s0250, SapurV1A.0188s0540, SapurV1A.0304s0160, SapurV1A.0251s0020, SapurV1A.2217s0020, SapurV1A.0525s0180, SapurV1A.2567s0010, SapurV1A.0949s0080, SapurV1A.0242s0040, SapurV1A.0410s0190, SapurV1A.0006s0980, SapurV1A.0276s0290, SapurV1A.0005s1070, SapurV1A.1790s0010, SapurV1A.1760s0020, SapurV1A.0796s0040, SapurV1A.0363s0170, SapurV1A.1073s0040, SapurV1A.1340s0030, SapurV1A.2088s0020, SapurV1A.2773s0020, SapurV1A.0014s1210, SapurV1A.2595s0030,
SapurV1A.0018s0190, SapurV1A.1630s0020, SapurV1A.0719s0040, SapurV1A.0033s0340, SapurV1A.0130s0470, SapurV1A.3252s0010, SapurV1A.0047s0060, SapurV1A.0921s0080, SapurV1A.0429s0230, SapurV1A.0177s0230, SapurV1A.0952s0080, SapurV1A.0114s0290, SapurV1A.0010s0590, SapurV1A.0023s0820, SapurV1A.0047s0200, SapurV1A.0958s0110, SapurV1A.0857s0010, SapurV1A.0720s0160, SapurV1A.1139s0080, SapurV1A.1037s0080, SapurV1A.0878s0100, SapurV1A.0419s0320, SapurV1A.0087s0240, SapurV1A.1460s0090, SapurV1A.0128s0220,
SapurV1A.0062s0210, SapurV1A.0267s0130, SapurV1A.0139s0410, SapurV1A.1197s0130, SapurV1A.0475s0030

Targets with a motif in a conserved element (239):
SapurV1A.0392s0060 SapurV1A.0747s0020 SapurV1A.1238s0020 SapurV1A.1230s0060 SapurV1A.2369s0050 SapurV1A.0410s0210 SapurV1A.0005s0700 SapurV1A.1251s0050 SapurV1A.1641s0010 SapurV1A.1568s0020 SapurV1A.0689s0100 SapurV1A.1519s0010 SapurV1A.0676s0060 SapurV1A.0180s0510 SapurV1A.0214s0270 SapurV1A.0240s0090 SapurV1A.0055s0380 SapurV1A.0079s0160 SapurV1A.0155s0160 SapurV1A.0010s0820 SapurV1A.1249s0090 SapurV1A.0181s0160 SapurV1A.1022s0090 SapurV1A.0205s0180 SapurV1A.0240s0080
SapurV1A.0336s0110 SapurV1A.0130s0430 SapurV1A.0078s0480 SapurV1A.1302s0010 SapurV1A.0648s0050 SapurV1A.0418s0280 SapurV1A.0643s0060 SapurV1A.0533s0320 SapurV1A.0106s0100 SapurV1A.0395s0080 SapurV1A.0258s0230 SapurV1A.0192s0160 SapurV1A.0335s0110 SapurV1A.0423s0240 SapurV1A.0090s0780 SapurV1A.0447s0150 SapurV1A.0054s0580 SapurV1A.0016s0410 SapurV1A.0319s0120 SapurV1A.0070s0630 SapurV1A.3081s0020 SapurV1A.0504s0010 SapurV1A.1806s0020 SapurV1A.0502s0050 SapurV1A.0516s0050
SapurV1A.0108s0150 SapurV1A.1459s0050 SapurV1A.1557s0040 SapurV1A.0201s0240 SapurV1A.0312s0040 SapurV1A.4177s0010 SapurV1A.0058s0050 SapurV1A.0863s0070 SapurV1A.0226s0290 SapurV1A.0856s0090 SapurV1A.0152s0550 SapurV1A.2368s0040 SapurV1A.0115s0030 SapurV1A.0747s0160 SapurV1A.0128s0390 SapurV1A.0390s0300 SapurV1A.1135s0090 SapurV1A.0107s0120 SapurV1A.0096s0480 SapurV1A.1319s0050 SapurV1A.0198s0080 SapurV1A.0147s0430 SapurV1A.0196s0370 SapurV1A.0539s0150 SapurV1A.2415s0010
SapurV1A.0948s0020 SapurV1A.0705s0070 SapurV1A.1162s0120 SapurV1A.0014s0880 SapurV1A.0065s0600 SapurV1A.0047s0110 SapurV1A.3401s0030 SapurV1A.3675s0030 SapurV1A.0142s0280 SapurV1A.0206s0420 SapurV1A.0957s0060 SapurV1A.0188s0100 SapurV1A.0345s0070 SapurV1A.0307s0180 SapurV1A.1733s0020 SapurV1A.0293s0150 SapurV1A.0079s0200 SapurV1A.0189s0300 SapurV1A.2632s0020 SapurV1A.0010s0900 SapurV1A.0094s0240 SapurV1A.0612s0050 SapurV1A.0029s0180 SapurV1A.0279s0310 SapurV1A.0038s0180
SapurV1A.1241s0090 SapurV1A.0130s0320 SapurV1A.2581s0030 SapurV1A.0033s0200 SapurV1A.0035s0090 SapurV1A.1473s0020 SapurV1A.0052s0080 SapurV1A.0029s0570 SapurV1A.0031s0110 SapurV1A.1044s0020 SapurV1A.0150s0330 SapurV1A.0068s0770 SapurV1A.0264s0260 SapurV1A.0737s0060 SapurV1A.3518s0010 SapurV1A.0006s1530 SapurV1A.0575s0020 SapurV1A.0220s0490 SapurV1A.0197s0160 SapurV1A.0104s0150 SapurV1A.2108s0020 SapurV1A.0176s0230 SapurV1A.0166s0470 SapurV1A.0007s0350 SapurV1A.0970s0120
SapurV1A.0529s0190 SapurV1A.0568s0020 SapurV1A.0043s0410 SapurV1A.0195s0350 SapurV1A.0006s0850 SapurV1A.0688s0090 SapurV1A.0072s0230 SapurV1A.0289s0270 SapurV1A.0290s0200 SapurV1A.0019s0030 SapurV1A.0078s0250 SapurV1A.0793s0010 SapurV1A.0100s0130 SapurV1A.0081s0020 SapurV1A.0040s0450 SapurV1A.0779s0120 SapurV1A.0432s0100 SapurV1A.0367s0350 SapurV1A.0429s0370 SapurV1A.0502s0190 SapurV1A.1477s0050 SapurV1A.0009s0700 SapurV1A.0837s0070 SapurV1A.0059s0270 SapurV1A.0413s0150
SapurV1A.0800s0130 SapurV1A.0368s0330 SapurV1A.0573s0070 SapurV1A.0060s0520 SapurV1A.0661s0150 SapurV1A.0894s0120 SapurV1A.0756s0050 SapurV1A.0005s1230 SapurV1A.0020s0700 SapurV1A.1169s0030 SapurV1A.0162s0340 SapurV1A.0394s0220 SapurV1A.0880s0060 SapurV1A.0009s1180 SapurV1A.0118s0540 SapurV1A.1662s0010 SapurV1A.1390s0070 SapurV1A.0196s0400 SapurV1A.0621s0130 SapurV1A.0005s1100 SapurV1A.0516s0060 SapurV1A.0419s0060 SapurV1A.2368s0030 SapurV1A.0110s0300 SapurV1A.0379s0290
SapurV1A.0232s0020 SapurV1A.1523s0020 SapurV1A.0211s0180 SapurV1A.0166s0120 SapurV1A.2317s0030 SapurV1A.0816s0080 SapurV1A.0003s0870 SapurV1A.0333s0100 SapurV1A.1463s0030 SapurV1A.0107s0010 SapurV1A.4011s0020 SapurV1A.0928s0030 SapurV1A.0289s0180 SapurV1A.1044s0210 SapurV1A.0017s0330 SapurV1A.0054s0270 SapurV1A.0073s0440 SapurV1A.0320s0070 SapurV1A.0042s0160 SapurV1A.0329s0150 SapurV1A.0144s0240 SapurV1A.0577s0170 SapurV1A.0460s0090 SapurV1A.0001s1410 SapurV1A.0319s0170
SapurV1A.3592s0010 SapurV1A.0083s0520 SapurV1A.0019s1150 SapurV1A.0139s0520 SapurV1A.0218s0140 SapurV1A.0162s0220 SapurV1A.0450s0190 SapurV1A.0135s0330 SapurV1A.1085s0050 SapurV1A.0065s0280 SapurV1A.0086s0150 SapurV1A.0804s0090 SapurV1A.0379s0020 SapurV1A.0032s0170 SapurV1A.0123s0220 SapurV1A.2188s0040 SapurV1A.1219s0030 SapurV1A.0239s0380 SapurV1A.1369s0030 SapurV1A.2097s0020 SapurV1A.0420s0180 SapurV1A.0378s0180 SapurV1A.1159s0070 SapurV1A.0554s0060 SapurV1A.0515s0060
SapurV1A.0474s0260 SapurV1A.2925s0010 SapurV1A.0018s0910 SapurV1A.0116s0210 SapurV1A.0231s0010 SapurV1A.0326s0340 SapurV1A.0430s0140 SapurV1A.4223s0010 SapurV1A.0096s0310 SapurV1A.1719s0040 SapurV1A.0210s0230 SapurV1A.0119s0040 SapurV1A.1096s0050 SapurV1A.0169s0130
